Organism: Oropetium thomaeum
Source: MapMan bin assignment (PLAZA 5.0)

Genes assigned to this bin (2):
- Ot_Chr4_g26639
- Ot_Un98_gn41182

MapMan bin: Vesicle trafficking > post-Golgi trafficking > clathrin coated vesicle (CCV) machinery > AP-2 cargo adaptor complex > large subunit beta (AP1/2B)
Identifier: 22.3.1.3.2
Parent bin: Vesicle trafficking > post-Golgi trafficking > clathrin coated vesicle (CCV) machinery > AP-2 cargo adaptor complex
